Organism: Legionella pneumophila sub pneumophila Philadelphia 1, genome GCF_000008485.1 (Gammaproteobacteria); 3 of 11 orthologous groups of one pathway present.

- Gdh, Glucose 1-dehydrogenase (COG1063; EC 1.1.1.47): LPG_RS03480 (WP_014843524.1, 340 aa)
- GntK, Gluconate kinase (COG3265; EC 2.7.1.12): LPG_RS12015 (WP_010948090.1, 187 aa)
- Gad, Gluconate dehydratase (COG4948; EC 4.2.1.39): LPG_RS09810 (WP_010947672.1, 367 aa)
Not found in this genome: Gld (COG2303), Gnl (COG3386), GntF (COG1070), CutA (COG1529), CutB (COG1319), CutC (COG2080), GckA (COG2379), GarK (COG1929)

Pathway or system: Non-phosphorylated Entner-Doudoroff pathway.
